Selenocysteinyl-tRNA(Sec) biosynthesis in Sphaerochaeta halotolerans

Class: Aminoacyl-tRNA biosynthesis. Proteins placed by automatic annotation (unreviewed entries).

Sub-pathway: L-seryl-tRNA(Sec) from L-serine and tRNA(Sec)
Step 1 of 1: serine--tRNA ligase (EC 6.1.1.11). Genes: serS (DYP60_05270, A0A372MJD7)
  tRNA(Sec) + L-serine + ATP = L-seryl-tRNA(Sec) + AMP + diphosphate + H(+) [RHEA:42580]
  tRNA(Ser) + L-serine + ATP = L-seryl-tRNA(Ser) + AMP + diphosphate + H(+) [RHEA:12292]
